Glycolysis in Acer yangbiense

Class: Carbohydrate degradation. Proteins placed by automatic annotation (unreviewed entries).

Sub-pathway: D-glyceraldehyde 3-phosphate and glycerone phosphate from D-glucose
Step 1 of 4: hexokinase (EC 2.7.1.1). Genes: EZV62_012838 (A0A5C7HXD2)
  a D-hexose + ATP = a D-hexose 6-phosphate + ADP + H(+) [RHEA:22740]
  D-fructose + ATP = D-fructose 6-phosphate + ADP + H(+) [RHEA:16125]
Step 2 of 4: glucose-6-phosphate isomerase (EC 5.3.1.9). Genes: pgi (EZV62_021415, A0A5C7H7T5), pgi (EZV62_021865, A0A5C7H989)
  alpha-D-glucose 6-phosphate = beta-D-fructose 6-phosphate [RHEA:11816]
Step 3 of 4: diphosphate--fructose-6-phosphate 1-phosphotransferase (EC 2.7.1.90). Genes: PFP-BETA (EZV62_026148, A0A5C7GPX9), PFP-BETA (EZV62_020668, A0A5C7HGD0)
  beta-D-fructose 6-phosphate + diphosphate = beta-D-fructose 1,6-bisphosphate + phosphate + H(+) [RHEA:13613]
Step 3 of 4: 6-phosphofructokinase (EC 2.7.1.11). Genes: PFK (EZV62_028138, A0A5C7GPE6), EZV62_014684 (A0A5C7HSU8), PFK (EZV62_012862, A0A5C7HXV3), PFK (EZV62_013324, A0A5C7HXX3), PFK (EZV62_003728, A0A5C7IHS7), PFK (EZV62_003837, A0A5C7IJS1), EZV62_003731 (A0A5C7IK25), EZV62_003841 (A0A5C7IKC2), PFK (EZV62_005450, A0A5C7IMV0)
  beta-D-fructose 6-phosphate + ATP = beta-D-fructose 1,6-bisphosphate + ADP + H(+) [RHEA:16109]
Step 4 of 4: fructose-bisphosphate aldolase (EC 4.1.2.13). Genes: EZV62_018593 (A0A5C7HJT7), EZV62_016166 (A0A5C7HMQ2), EZV62_011649 (A0A5C7I6A8), EZV62_009294 (A0A5C7IG85), EZV62_009297 (A0A5C7IGS8)
  beta-D-fructose 1,6-bisphosphate = D-glyceraldehyde 3-phosphate + dihydroxyacetone phosphate [RHEA:14729]

Sub-pathway: pyruvate from D-glyceraldehyde 3-phosphate
Step 3 of 5: phosphoglycerate mutase (2,3-diphosphoglycerate-dependent) (EC 5.4.2.11); phosphoglycerate mutase (2,3-diphosphoglycerate-independent) (EC 5.4.2.12). Genes: EZV62_015299 (A0A5C7HKB3)
  (2R)-2-phosphoglycerate = (2R)-3-phosphoglycerate [RHEA:15901]
Step 5 of 5: pyruvate kinase (EC 2.7.1.40). Genes: EZV62_025251 (A0A5C7GZC7), EZV62_024269 (A0A5C7H507), EZV62_019596 (A0A5C7HB99), EZV62_018758 (A0A5C7HL03), EZV62_010731 (A0A5C7I364), EZV62_011039 (A0A5C7I4K4), EZV62_007556 (A0A5C7IB10), EZV62_006002 (A0A5C7INV7), EZV62_005986 (A0A5C7IP58), EZV62_006006 (A0A5C7IP77), EZV62_006014 (A0A5C7IPT9), EZV62_000726 (A0A5C7IRW2), EZV62_001599 (A0A5C7IUI3)
  pyruvate + ATP = phosphoenolpyruvate + ADP + H(+) [RHEA:18157]

Not placed at a step:
Member: galactinol--sucrose galactosyltransferase (EC 2.4.1.82). Genes: EZV62_009357 (A0A5C7IGY6)
  alpha-D-galactosyl-(1->3)-1D-myo-inositol + sucrose = raffinose + myo-inositol [RHEA:20161]
Other members. Genes: EZV62_021170 (A0A5C7H4Y1), EZV62_021236 (A0A5C7H522), EZV62_024076 (A0A5C7H539), EZV62_016177 (A0A5C7HNJ0), EZV62_013900 (A0A5C7HQI8), EZV62_014578 (A0A5C7HT83), EZV62_014913 (A0A5C7HTU2), EZV62_003748 (A0A5C7IHU4), EZV62_003895 (A0A5C7II52), EZV62_003903 (A0A5C7IIK7), EZV62_003917 (A0A5C7IK11), EZV62_005698 (A0A5C7IN38), EZV62_001829 (A0A5C7IV95), EZV62_002823 (A0A5C7IZB4)
